Organism: Homo sapiens
Modification: phosphorylation
Evidence: text mining, prediction, high-throughput screens or automatic expansion of pathway diagrams; not curated as such by hand; the effect may be indirect

Proteins and sites reported downstream:
- BRAF: Thr373 [NCI-PID; PMID 11278445, 9560161]
- MAPK1: Thr185 [NCI-PID; PMID 16820412]; Tyr187 [NCI-PID; PMID 16820412]
- MAPK3: Thr202 [NCI-PID; PMID 16820412]; Tyr204 [NCI-PID; PMID 16820412]
- SRC: Tyr419 [REACH; PMID 34725437]

Upstream protein: RAP1A
Protein name: Ras-related protein Rap-1A